Organism: Neobacillus cucumis. Proteins placed by automatic annotation (unreviewed entries).

Sub-pathway: glycerone phosphate from L-rhamnose
Step 1 of 3: L-rhamnose isomerase (EC 5.3.1.14). Genes: rhaA (CVD27_16860, A0A2N5HBI4)
  L-rhamnopyranose = L-rhamnulose [RHEA:23160]
Step 2 of 3: rhamnulokinase (EC 2.7.1.5). Genes: rhaB (CVD27_16865, A0A2N5HBG2)
  L-rhamnulose + ATP = L-rhamnulose 1-phosphate + ADP + H(+) [RHEA:20117]

Pathway: L-rhamnose degradation (carbohydrate degradation) in Neobacillus cucumis.
